A KEGG organism pathway
Organism: Vollenhovia emeryi (Eukaryotes > Animals > Insects > Hymenoptera)
Derived from the reference map by orthology, which does not show that the pathway is active here.

Reaction sequence 1 (genes listed for only part of it):
Step 1: 5-Phospho-alpha-D-ribose 1-diphosphate + L-Glutamine => 5-Phosphoribosylamine. 5-Phosphoribosylamine + Diphosphate + L-Glutamate <=> L-Glutamine + 5-Phospho-alpha-D-ribose 1-diphosphate + H2O (R01072, EC 2.4.2.14). Catalysed by amidophosphoribosyltransferase: 105569745.
Step 2: 5-Phosphoribosylamine => 5'-Phosphoribosylglycinamide. ATP + 5-Phosphoribosylamine + Glycine <=> ADP + Orthophosphate + 5'-Phosphoribosylglycinamide (R04144, EC 6.3.4.13). Catalysed by phosphoribosylamine---glycine ligase: 105558478; phosphoribosylamine--glycine ligase / phosphoribosylglycinamide formyltransferase / phosphoribosylformylglycinamidine cyclo-ligase: Gart (105566543).
Step 3: 5'-Phosphoribosylglycinamide => 5'-Phosphoribosyl-N-formylglycinamide. 10-Formyltetrahydrofolate + 5'-Phosphoribosylglycinamide <=> Tetrahydrofolate + 5'-Phosphoribosyl-N-formylglycinamide (R04325, EC 2.1.2.2). Catalysed by phosphoribosylamine--glycine ligase / phosphoribosylglycinamide formyltransferase / phosphoribosylformylglycinamidine cyclo-ligase: Gart.
Step 4: 5'-Phosphoribosyl-N-formylglycinamide => 2-(Formamido)-N1-(5'-phosphoribosyl)acetamidine. ATP + 5'-Phosphoribosyl-N-formylglycinamide + L-Glutamine + H2O <=> ADP + Orthophosphate + 2-(Formamido)-N1-(5'-phosphoribosyl)acetamidine + L-Glutamate (R04463, EC 6.3.5.3). Catalysed by phosphoribosylformylglycinamidine synthase: 105557021.
Step 5: 2-(Formamido)-N1-(5'-phosphoribosyl)acetamidine => Aminoimidazole ribotide. ATP + 2-(Formamido)-N1-(5'-phosphoribosyl)acetamidine <=> ADP + Orthophosphate + Aminoimidazole ribotide (R04208, EC 6.3.3.1). Catalysed by phosphoribosylamine--glycine ligase / phosphoribosylglycinamide formyltransferase / phosphoribosylformylglycinamidine cyclo-ligase: Gart.
Step 6: Aminoimidazole ribotide => 5-Carboxyamino-1-(5-phospho-D-ribosyl)imidazole. Reaction R07404. No gene is listed for this step.
Step 7: 5-Carboxyamino-1-(5-phospho-D-ribosyl)imidazole <=> 1-(5-Phospho-D-ribosyl)-5-amino-4-imidazolecarboxylate. Reaction R07405. No gene is listed for this step.
* Alternative to steps 6-7: Aminoimidazole ribotide <=> 1-(5-Phospho-D-ribosyl)-5-amino-4-imidazolecarboxylate. 1-(5-Phospho-D-ribosyl)-5-amino-4-imidazolecarboxylate <=> Aminoimidazole ribotide + CO2 (R04209, EC 4.1.1.21). Catalysed by phosphoribosylaminoimidazole carboxylase / phosphoribosylaminoimidazole-succinocarboxamide synthase: Paics (105569749).
Step 8: 1-(5-Phospho-D-ribosyl)-5-amino-4-imidazolecarboxylate <=> 1-(5'-Phosphoribosyl)-5-amino-4-(N-succinocarboxamide)-imidazole. ATP + 1-(5-Phospho-D-ribosyl)-5-amino-4-imidazolecarboxylate + L-Aspartate <=> ADP + Orthophosphate + 1-(5'-Phosphoribosyl)-5-amino-4-(N-succinocarboxamide)-imidazole (R04591, EC 6.3.2.6). Catalysed by phosphoribosylaminoimidazole carboxylase / phosphoribosylaminoimidazole-succinocarboxamide synthase: Paics.
Step 9: 1-(5'-Phosphoribosyl)-5-amino-4-(N-succinocarboxamide)-imidazole <=> 1-(5'-Phosphoribosyl)-5-amino-4-imidazolecarboxamide. 1-(5'-Phosphoribosyl)-5-amino-4-(N-succinocarboxamide)-imidazole <=> Fumarate + 1-(5'-Phosphoribosyl)-5-amino-4-imidazolecarboxamide (R04559, EC 4.3.2.2). Catalysed by adenylosuccinate lyase: Adsl (105566009).
Step 10: 1-(5'-Phosphoribosyl)-5-amino-4-imidazolecarboxamide => 1-(5'-Phosphoribosyl)-5-formamido-4-imidazolecarboxamide. 10-Formyltetrahydrofolate + 1-(5'-Phosphoribosyl)-5-amino-4-imidazolecarboxamide <=> Tetrahydrofolate + 1-(5'-Phosphoribosyl)-5-formamido-4-imidazolecarboxamide (R04560, EC 2.1.2.3). Catalysed by phosphoribosylaminoimidazolecarboxamide formyltransferase / IMP cyclohydrolase: 105569783.
Step 11: 1-(5'-Phosphoribosyl)-5-formamido-4-imidazolecarboxamide <=> IMP. IMP + H2O <=> 1-(5'-Phosphoribosyl)-5-formamido-4-imidazolecarboxamide (R01127, EC 3.5.4.10). Catalysed by phosphoribosylaminoimidazolecarboxamide formyltransferase / IMP cyclohydrolase: 105569783.

Reaction sequence 2:
Step 1: AMP => IMP. AMP + H2O <=> IMP + Ammonia (R00181, EC 3.5.4.6). Catalysed by AMP deaminase: AMPdeam (105560233).
Step 2: IMP => Inosine. IMP + H2O <=> Inosine + Orthophosphate (R01126, EC 3.1.3.5). Catalysed by 5'-nucleotidase: Nt5b (105561381); 5'-nucleotidase: 105566893.
Step 3: From the substrate of step 1: AMP => Adenosine. AMP + H2O <=> Adenosine + Orthophosphate (R00183, EC 3.1.3.5). Catalysed by 5'-nucleotidase: Nt5b; 5'-nucleotidase: 105566893.
Step 4: Adenosine => Inosine. Adenosine + H2O <=> Inosine + Ammonia (R01560, EC 3.5.4.4). Catalysed by adenosine deaminase CECR1: 105569175.
Step 5: Inosine <=> Hypoxanthine. Inosine + Orthophosphate <=> Hypoxanthine + alpha-D-Ribose 1-phosphate (R01863, EC 2.4.2.1). Catalysed by purine-nucleoside phosphorylase: 105561732.
Step 6: Hypoxanthine => Xanthine. Hypoxanthine + NAD+ + H2O <=> Xanthine + NADH + H+ (R01768, EC 1.17.1.4). Catalysed by xanthine dehydrogenase/oxidase: 105565564, 105570087. Alternatively: Hypoxanthine + Oxygen + H2O <=> Xanthine + Hydrogen peroxide (R01769, EC 1.17.3.2). Catalysed by xanthine dehydrogenase/oxidase: 105565564, 105570087.
Step 7: Xanthine => Urate. Xanthine + NAD+ + H2O <=> Urate + NADH + H+ (R02103, EC 1.17.1.4). Catalysed by xanthine dehydrogenase/oxidase: 105565564, 105570087. Alternatively: Xanthine + H2O + Oxygen <=> Urate + Hydrogen peroxide (R02107, EC 1.17.3.2). Catalysed by xanthine dehydrogenase/oxidase: 105565564, 105570087.

Reaction sequence 3:
Step 1: IMP => N6-(1,2-Dicarboxyethyl)-AMP. GTP + IMP + L-Aspartate <=> GDP + Orthophosphate + N6-(1,2-Dicarboxyethyl)-AMP (R01135, EC 6.3.4.4). Catalysed by adenylosuccinate synthase: Adss (105557639).
Step 2: N6-(1,2-Dicarboxyethyl)-AMP => AMP. N6-(1,2-Dicarboxyethyl)-AMP <=> Fumarate + AMP (R01083, EC 4.3.2.2). Catalysed by adenylosuccinate lyase: Adsl.
Step 3: AMP <=> ADP. ATP + AMP <=> 2 ADP (R00127, EC 2.7.4.3). Catalysed by adenylate kinase: Ak2 (105561009), Ak1 (105566779); adenylate kinase: Ak6 (105563013); adenylate/nucleoside-diphosphate kinase: 105567144. Alternatively: Nucleoside triphosphate + AMP <=> NDP + ADP (R00333, EC 2.7.4.10). Catalysed by nucleoside-triphosphate--adenylate kinase: Ak3 (105567506).
Step 4: ADP <=> ATP. ATP + NDP <=> ADP + Nucleoside triphosphate (R00331, EC 2.7.4.6). Catalysed by nucleoside-diphosphate kinase: awd (105561282), 105564189, nmdyn-D7 (105564826); adenylate/nucleoside-diphosphate kinase: 105567144.

Reaction sequence 4:
Step 1: IMP => Xanthosine 5'-phosphate. IMP + NAD+ + H2O <=> Xanthosine 5'-phosphate + NADH + H+ (R01130, EC 1.1.1.205). Catalysed by IMP dehydrogenase: ras (105557697).
Step 2: Xanthosine 5'-phosphate => GMP. ATP + Xanthosine 5'-phosphate + Ammonia <=> AMP + Diphosphate + GMP (R01230, EC 6.3.5.2). Catalysed by GMP synthase (glutamine-hydrolysing): bur (105567161). Alternatively: ATP + Xanthosine 5'-phosphate + L-Glutamine + H2O <=> AMP + Diphosphate + GMP + L-Glutamate (R01231, EC 6.3.5.2). Catalysed by GMP synthase (glutamine-hydrolysing): bur.
Step 3: GMP <=> GDP. ATP + GMP <=> ADP + GDP (R00332, EC 2.7.4.8). Catalysed by guanylate kinase: 105559704.
Step 4: GDP <=> GTP. ATP + GDP <=> ADP + GTP (R00330, EC 2.7.4.6). Catalysed by nucleoside-diphosphate kinase: awd, 105564189, nmdyn-D7; adenylate/nucleoside-diphosphate kinase: 105567144.

Reaction sequence 5:
Step 1: GMP => Guanosine. GMP + H2O <=> Guanosine + Orthophosphate (R01227, EC 3.1.3.5). Catalysed by 5'-nucleotidase: Nt5b; 5'-nucleotidase: 105566893.
Step 2: Guanosine <=> Guanine. Guanosine + Orthophosphate <=> Guanine + alpha-D-Ribose 1-phosphate (R02147, EC 2.4.2.1). Catalysed by purine-nucleoside phosphorylase: 105561732.
Step 3: Guanine => Xanthine. Guanine + H2O <=> Xanthine + Ammonia (R01676, EC 3.5.4.3). Catalysed by guanine deaminase: DhpD (105563422).
Step 4: Xanthine => Urate. Reaction R02103 (105565564, 105570087), as in step 7 of reaction sequence 2. Alternatively: Reaction R02107 (105565564, 105570087), as in step 7 of reaction sequence 2.

Reaction sequence 6:
Step 1: ADP => dADP. dADP + Thioredoxin disulfide + H2O <=> Thioredoxin + ADP (R02017, EC 1.17.4.1). Catalysed by ribonucleoside-diphosphate reductase alpha chain: 105558351; ribonucleoside-diphosphate reductase subunit M1: RnrL (105562394), 105565944; ribonucleoside-diphosphate reductase subunit M2: RnrS (105567568).
Step 2: dADP <=> dATP. ATP + dADP <=> ADP + dATP (R01137, EC 2.7.4.6). Catalysed by nucleoside-diphosphate kinase: awd, 105564189, nmdyn-D7; adenylate/nucleoside-diphosphate kinase: 105567144.
Step 3: New starting compound: GDP => dGDP. dGDP + Thioredoxin disulfide + H2O <=> GDP + Thioredoxin (R02019, EC 1.17.4.1). Catalysed by ribonucleoside-diphosphate reductase alpha chain: 105558351; ribonucleoside-diphosphate reductase subunit M1: RnrL, 105565944; ribonucleoside-diphosphate reductase subunit M2: RnrS.
Step 4: dGDP <=> dGTP. ATP + dGDP <=> ADP + dGTP (R01857, EC 2.7.4.6). Catalysed by nucleoside-diphosphate kinase: awd, 105564189, nmdyn-D7; adenylate/nucleoside-diphosphate kinase: 105567144.
Step 5: New starting compound: CDP => dCDP. dCDP + Thioredoxin disulfide + H2O <=> Thioredoxin + CDP (R02024, EC 1.17.4.1). Catalysed by ribonucleoside-diphosphate reductase alpha chain: 105558351; ribonucleoside-diphosphate reductase subunit M1: RnrL, 105565944; ribonucleoside-diphosphate reductase subunit M2: RnrS.
Step 6: dCDP => dCTP. ATP + dCDP <=> ADP + dCTP (R02326, EC 2.7.4.6). Catalysed by nucleoside-diphosphate kinase: awd, 105564189, nmdyn-D7; adenylate/nucleoside-diphosphate kinase: 105567144.
Step 7: New starting compound: UDP => dUDP. dUDP + Thioredoxin disulfide + H2O <=> Thioredoxin + UDP (R02018, EC 1.17.4.1). Catalysed by ribonucleoside-diphosphate reductase alpha chain: 105558351; ribonucleoside-diphosphate reductase subunit M1: RnrL, 105565944; ribonucleoside-diphosphate reductase subunit M2: RnrS.
Step 8: dUDP => dUTP. ATP + dUDP <=> ADP + dUTP (R02331, EC 2.7.4.6). Catalysed by nucleoside-diphosphate kinase: awd, 105564189, nmdyn-D7; adenylate/nucleoside-diphosphate kinase: 105567144.

Reaction sequence 7 (genes listed for only part of it):
Step 1: Xanthine => Urate. Reaction R02103 (105565564, 105570087), as in step 7 of reaction sequence 2. Alternatively: Reaction R02107 (105565564, 105570087), as in step 7 of reaction sequence 2.
Step 2: Urate => 5-Hydroxyisourate. Urate + Oxygen + H2O <=> 5-Hydroxyisourate + Hydrogen peroxide (R02106, EC 1.7.3.3). Catalysed by urate oxidase: 105566523.
Step 3: 5-Hydroxyisourate => 5-Hydroxy-2-oxo-4-ureido-2,5-dihydro-1H-imidazole-5-carboxylate. 5-Hydroxyisourate + H2O <=> 5-Hydroxy-2-oxo-4-ureido-2,5-dihydro-1H-imidazole-5-carboxylate (R06601, EC 3.5.2.17). Catalysed by 5-hydroxyisourate hydrolase: 105560758.
Step 4: 5-Hydroxy-2-oxo-4-ureido-2,5-dihydro-1H-imidazole-5-carboxylate => (S)-Allantoin. Reaction R06604. No gene is listed for this step.
Step 5: (S)-Allantoin <=> Allantoate. (S)-Allantoin + H2O <=> Allantoate (R02425, EC 3.5.2.5). Catalysed by allantoinase: 105566174.
Step 6: Allantoate <=> Urea. Reaction R02422. No gene is listed for this step.

Further reactions:
* D-Ribose 5-phosphate => 5-Phospho-alpha-D-ribose 1-diphosphate. ATP + D-Ribose 5-phosphate <=> AMP + 5-Phospho-alpha-D-ribose 1-diphosphate (R01049, EC 2.7.6.1). Catalysed by ribose-phosphate pyrophosphokinase: Prps (105565037).
* 1-(5'-Phosphoribosyl)-5-amino-4-imidazolecarboxamide <=> 5-Amino-4-imidazolecarboxyamide. 1-(5'-Phosphoribosyl)-5-amino-4-imidazolecarboxamide + Diphosphate <=> 5-Amino-4-imidazolecarboxyamide + 5-Phospho-alpha-D-ribose 1-diphosphate (R04378, EC 2.4.2.7). Catalysed by adenine phosphoribosyltransferase: Aprt (105562975).
* Adenine <=> Deoxyadenosine. Deoxyadenosine + Orthophosphate <=> Adenine + 2-Deoxy-D-ribose 1-phosphate (R02557, EC 2.4.2.1). Catalysed by purine-nucleoside phosphorylase: 105561732.
* Deoxyadenosine => dAMP. ATP + Deoxyadenosine <=> ADP + dAMP (R02089, EC 2.7.1.145). Catalysed by deoxynucleoside kinase: 105567866.
* dAMP <=> dADP. ATP + dAMP <=> ADP + dADP (R01547, EC 2.7.4.3). Catalysed by adenylate kinase: Ak2, Ak1; adenylate kinase: Ak6; adenylate/nucleoside-diphosphate kinase: 105567144.
* dAMP <=> Deoxyadenosine. dAMP + H2O <=> Deoxyadenosine + Orthophosphate (R02088, EC 3.1.3.5, 3.1.3.89). Catalysed by 5'-nucleotidase: Nt5b; 5'-deoxynucleotidase: 105570969; 5'-nucleotidase: 105566893.
* Deoxyadenosine => Deoxyinosine. Deoxyadenosine + H2O <=> Deoxyinosine + Ammonia (R02556, EC 3.5.4.4). Catalysed by adenosine deaminase CECR1: 105569175.
* Deoxyinosine <=> Hypoxanthine. Deoxyinosine + Orthophosphate <=> Hypoxanthine + 2-Deoxy-D-ribose 1-phosphate (R02748, EC 2.4.2.1). Catalysed by purine-nucleoside phosphorylase: 105561732.
* Adenine => 8-Hydroxyadenine. Adenine + NAD+ + H2O <=> 8-Hydroxyadenine + NADH + H+ (R12987, EC 1.17.1.4). Catalysed by xanthine dehydrogenase/oxidase: 105565564, 105570087.
* 8-Hydroxyadenine => 2,8-Dihydroxyadenine. 8-Hydroxyadenine + NAD+ + H2O <=> 2,8-Dihydroxyadenine + NADH + H+ (R12988, EC 1.17.1.4). Catalysed by xanthine dehydrogenase/oxidase: 105565564, 105570087.
* 8-Hydroxyadenine => 2,8-Dihydroxyadenine. 8-Hydroxyadenine + H2O + Oxygen <=> 2,8-Dihydroxyadenine + Hydrogen peroxide (R12990, EC 1.17.3.2). Catalysed by xanthine dehydrogenase/oxidase: 105565564, 105570087.
* Adenine => 8-Hydroxyadenine. Adenine + H2O + Oxygen <=> 8-Hydroxyadenine + Hydrogen peroxide (R12989, EC 1.17.3.2). Catalysed by xanthine dehydrogenase/oxidase: 105565564, 105570087.
* AMP <=> Adenine. AMP + Diphosphate <=> Adenine + 5-Phospho-alpha-D-ribose 1-diphosphate (R00190, EC 2.4.2.7). Catalysed by adenine phosphoribosyltransferase: Aprt.
* Adenosine <=> AMP. ATP + Adenosine <=> ADP + AMP (R00185, EC 2.7.1.20). Catalysed by adenosine kinase: Adk3 (105558419).
* Adenosine <=> Adenine. Adenosine + Orthophosphate <=> Adenine + alpha-D-Ribose 1-phosphate (R01561, EC 2.4.2.1). Catalysed by purine-nucleoside phosphorylase: 105561732.
* Xanthosine 5'-phosphate => Xanthosine. Xanthosine 5'-phosphate + H2O <=> Xanthosine + Orthophosphate (R02719, EC 3.1.3.5). Catalysed by 5'-nucleotidase: Nt5b; 5'-nucleotidase: 105566893.
* Xanthosine <=> Xanthine. Xanthosine + Orthophosphate <=> Xanthine + alpha-D-Ribose 1-phosphate (R02297, EC 2.4.2.1). Catalysed by purine-nucleoside phosphorylase: 105561732.
* P1,P4-Bis(5'-adenosyl)tetraphosphate => ATP. P1,P4-Bis(5'-adenosyl)tetraphosphate + H2O <=> ATP + AMP (R00184, EC 3.6.1.17). Catalysed by bis(5'-nucleosidyl)-tetraphosphatase: Apf (105561993).
* ATP => ADP. ATP + H2O <=> ADP + Orthophosphate (R00086, EC 3.6.1.15). Catalysed by nucleoside-triphosphatase: 105564759.
* ATP => 3',5'-Cyclic AMP. ATP <=> 3',5'-Cyclic AMP + Diphosphate (R00089, EC 4.6.1.1). Catalysed by adenylate cyclase: ACXD (105557515); adenylate cyclase 2: Adcy2 (105559069); adenylate cyclase 3: Ac3 (105567376); adenylate cyclase 5: 105563054; adenylate cyclase 8: Adcy8 (105566125); adenylate cyclase 9: Ac13E (105564754); adenylate cyclase 10: 105568713.
* 3',5'-Cyclic AMP => AMP. 3',5'-Cyclic AMP + H2O <=> AMP (R00191, EC 3.1.4.17, 3.1.4.53). Catalysed by cAMP-specific phosphodiesterase 4: dnc (105560212), 105563801; dual 3',5'-cyclic-AMP and -GMP phosphodiesterase 11: 105566605; calcium/calmodulin-dependent 3',5'-cyclic nucleotide phosphodiesterase: 105561932; cGMP-dependent 3',5'-cyclic phosphodiesterase: 105570442; high affinity cAMP-specific and IBMX-insensitive 3',5'-cyclic phosphodiesterase 8: Pde8 (105568848).
* GMP => IMP. IMP + Ammonia + NADP+ <=> GMP + NADPH + H+ (R01134, EC 1.7.1.7). Catalysed by GMP reductase: 105561750.
* GDP => GMP. GDP + H2O <=> GMP + Orthophosphate (R00328, EC 3.6.1.6). Catalysed by ectonucleoside triphosphate diphosphohydrolase 5/6: NTPase (105561611); soluble calcium-activated nucleotidase 1: 105567792.
* dGTP => dGMP. dGTP + H2O <=> dGMP + Diphosphate (R01855, EC 3.6.1.-). Catalysed by XTP/dITP diphosphohydrolase: 105565059.
* dGMP <=> Deoxyguanosine. dGMP + H2O <=> Deoxyguanosine + Orthophosphate (R01968, EC 3.1.3.5, 3.1.3.89). Catalysed by 5'-nucleotidase: Nt5b; 5'-deoxynucleotidase: 105570969; 5'-nucleotidase: 105566893.
* Deoxyguanosine <=> dGMP. ATP + Deoxyguanosine <=> ADP + dGMP (R01967, EC 2.7.1.145). Catalysed by deoxynucleoside kinase: 105567866.
* dGMP <=> dGDP. ATP + dGMP <=> ADP + dGDP (R02090, EC 2.7.4.8). Catalysed by guanylate kinase: 105559704.
* N6-Succino-2-amino-2'-deoxyadenylate => dZMP. N6-Succino-2-amino-2'-deoxyadenylate <=> dZMP + Fumarate (R12851, EC 4.3.2.2). Catalysed by adenylosuccinate lyase: Adsl.
* dZMP => dZDP. dZMP + ATP <=> dZDP + ADP (R12852, EC 2.7.4.8). Catalysed by guanylate kinase: 105559704.
* dZDP => dZTP. dZDP + ATP <=> dZTP + ADP (R12853, EC 2.7.4.6). Catalysed by nucleoside-diphosphate kinase: awd, 105564189, nmdyn-D7.
* Deoxyguanosine <=> Guanine. Deoxyguanosine + Orthophosphate <=> Guanine + 2-Deoxy-D-ribose 1-phosphate (R01969, EC 2.4.2.1). Catalysed by purine-nucleoside phosphorylase: 105561732.
* Guanosine 3'-diphosphate 5'-triphosphate <=> Guanosine 3',5'-bis(diphosphate). Guanosine 3'-diphosphate 5'-triphosphate + H2O <=> Guanosine 3',5'-bis(diphosphate) + Orthophosphate (R03409, EC 3.6.1.11). Catalysed by exopolyphosphatase: pn (105568997).
* Guanosine 3',5'-bis(diphosphate) <=> GDP. Guanosine 3',5'-bis(diphosphate) + H2O <=> GDP + Diphosphate (R00336, EC 3.1.7.2). Catalysed by guanosine-3',5'-bis(diphosphate) 3'-pyrophosphohydrolase: Mesh1 (105567283).
* GTP => 3',5'-Cyclic GMP. GTP <=> 3',5'-Cyclic GMP + Diphosphate (R00434, EC 4.6.1.1, 4.6.1.2). Catalysed by adenylate cyclase: ACXD; guanylate cyclase, other: 105567815; adenylate cyclase 2: Adcy2; adenylate cyclase 3: Ac3; adenylate cyclase 5: 105563054; adenylate cyclase 8: Adcy8; adenylate cyclase 9: Ac13E; adenylate cyclase 10: 105568713; guanylate cyclase soluble subunit alpha: Gycalpha99B (105564904); guanylate cyclase soluble subunit beta: Gycbeta100B (105564906); guanylate cyclase 2F: 105570194.
* 3',5'-Cyclic GMP => GMP. 3',5'-Cyclic GMP + H2O <=> GMP (R01234, EC 3.1.4.17, 3.1.4.35). Catalysed by dual 3',5'-cyclic-AMP and -GMP phosphodiesterase 11: 105566605; calcium/calmodulin-dependent 3',5'-cyclic nucleotide phosphodiesterase: 105561932; retinal rod rhodopsin-sensitive cGMP 3',5'-cyclic phosphodiesterase subunit delta: PrBP (105558797); high affinity cGMP-specific 3',5'-cyclic phosphodiesterase 9: Pde9 (105561207); cGMP-specific 3',5'-cyclic phosphodiesterase, invertebrate: Pde6 (105564124); cGMP-dependent 3',5'-cyclic phosphodiesterase: 105570442.
* GTP => P1,P4-Bis(5'-guanosyl) tetraphosphate. P1,P4-Bis(5'-guanosyl) tetraphosphate + H2O <=> GTP + GMP (R01232, EC 3.6.1.17). Catalysed by bis(5'-nucleosidyl)-tetraphosphatase: Apf.
* IDP <=> ITP. ATP + IDP <=> ADP + ITP (R00722, EC 2.7.4.6). Catalysed by nucleoside-diphosphate kinase: awd, 105564189, nmdyn-D7; adenylate/nucleoside-diphosphate kinase: 105567144.
* ITP => IMP. ITP + H2O <=> IMP + Diphosphate (R00720, EC 3.6.1.66). Catalysed by XTP/dITP diphosphohydrolase: 105565059.
* IDP => IMP. IDP + H2O <=> IMP + Orthophosphate (R00961, EC 3.6.1.6). Catalysed by ectonucleoside triphosphate diphosphohydrolase 5/6: NTPase; soluble calcium-activated nucleotidase 1: 105567792.
* ADP-ribose => D-Ribose 5-phosphate. ADP-ribose + H2O <=> AMP + D-Ribose 5-phosphate (R01054, EC 3.6.1.13). Catalysed by ADP-ribose diphosphatase: 105566187.
* alpha-D-Ribose 1-phosphate <=> D-Ribose 5-phosphate (R01057, EC 5.4.2.2, 5.4.2.7). Catalysed by phosphoglucomutase: Pgm1 (105560422); phosphoglucomutase / phosphopentomutase: Pgm2a (105563953).
* P1,P4-Bis(5'-xanthosyl) tetraphosphate => XTP. P1,P4-Bis(5'-xanthosyl) tetraphosphate + H2O <=> XTP + Xanthosine 5'-phosphate (R02805, EC 3.6.1.17). Catalysed by bis(5'-nucleosidyl)-tetraphosphatase: Apf.
* XTP => Xanthosine 5'-phosphate. XTP + H2O <=> Xanthosine 5'-phosphate + Diphosphate (R02720, EC 3.6.1.66). Catalysed by XTP/dITP diphosphohydrolase: 105565059.
* dIDP <=> dITP. ATP + dIDP <=> ADP + dITP (R03530, EC 2.7.4.6). Catalysed by nucleoside-diphosphate kinase: awd, 105564189, nmdyn-D7; adenylate/nucleoside-diphosphate kinase: 105567144.
* dITP => 2'-Deoxyinosine 5'-phosphate. dITP + H2O <=> 2'-Deoxyinosine 5'-phosphate + Diphosphate (R03531, EC 3.6.1.66). Catalysed by XTP/dITP diphosphohydrolase: 105565059.

Name of this pathway: Purine metabolism - Vollenhovia emeryi
KEGG pathway vem00230
Class: Metabolism > Nucleotide metabolism

Modules complete in this genome:
* De novo purine biosynthesis, PRPP + glutamine => IMP (M00048)
* Adenine ribonucleotide biosynthesis, IMP => ADP,ATP (M00049)
* Guanine ribonucleotide biosynthesis, IMP => GDP,GTP (M00050)
* Deoxyribonucleotide biosynthesis, ADP/GDP/CDP/UDP => dATP/dGTP/dCTP/dUTP (M00053)
* PRPP biosynthesis, ribose-5P => PRPP (M00005)
* Guanine ribonucleotide degradation, GMP => Urate (M00959)
* Adenine ribonucleotide degradation, AMP => Urate (M00958)
